Organism: Tetrabaena socialis. Proteins placed by automatic annotation (unreviewed entries).

Sub-pathway: S-adenosylmethioninamine from S-adenosyl-L-methionine
Step 1 of 1: adenosylmethionine decarboxylase (EC 4.1.1.50). Genes: TSOC_003175 (A0A2J8AC79)
  S-adenosyl-L-methionine + H(+) = S-adenosyl 3-(methylsulfanyl)propylamine + CO2 [RHEA:15981]

Pathway: S-adenosylmethioninamine biosynthesis (amine and polyamine biosynthesis) in Tetrabaena socialis.
